Protein modification > cysteine disulfide formation > mitochondrion
Secale cereale, MapMan bin assignment (PLAZA 5.0)

Identifier: 18.12.3
Parent bin: Protein modification > cysteine disulfide formation
Child terms with annotated genes: Protein modification > cysteine disulfide formation > mitochondrion > sulfhydryl oxidase (ERV1) (1); Protein modification > cysteine disulfide formation > mitochondrion > disulfide carrier protein (MIA40) (1)

Protein modification > cysteine disulfide formation > mitochondrion > sulfhydryl oxidase (ERV1) (1):
- GWHGASIY038047

Protein modification > cysteine disulfide formation > mitochondrion > disulfide carrier protein (MIA40) (1):
GWHGASIY009757
